# C5-Branched dibasic acid metabolism - Candidatus Ruthia endofausta
KEGG pathway reo00660
Organism: Candidatus Ruthia endofausta (Prokaryotes > Bacteria > other Gammaproteobacteria > Ruthturnera)
Derived from the reference map by orthology, which does not show that the pathway is active here.
Class: Metabolism > Carbohydrate metabolism

[Isoleucine biosynthesis, pyruvate => 2-oxobutanoate (module M00535, partly present)]
1. Pyruvate => (R)-2-Methylmalate. Reaction R07399. No gene is listed for this step.
2. (R)-2-Methylmalate <=> 2-Methylmaleate. (R)-2-Methylmalate <=> 2-Methylmaleate + H2O (R03896, EC 4.2.1.35). Catalysed by 3-isopropylmalate/(R)-2-methylmalate dehydratase large subunit: leuC (HUE58_01350); 3-isopropylmalate/(R)-2-methylmalate dehydratase small subunit: leuD (HUE58_01345).
3. 2-Methylmaleate <=> D-erythro-3-Methylmalate. 2-Methylmaleate + H2O <=> D-erythro-3-Methylmalate (R03898, EC 4.2.1.35). Catalysed by 3-isopropylmalate/(R)-2-methylmalate dehydratase large subunit: leuC; 3-isopropylmalate/(R)-2-methylmalate dehydratase small subunit: leuD.
4. D-erythro-3-Methylmalate <=> 2-Oxobutanoate. 2-Oxobutanoate + CO2 + NADH + H+ <=> D-erythro-3-Methylmalate + NAD+ (R00994, EC 1.1.1.85). Catalysed by 3-isopropylmalate dehydrogenase: leuB (HUE58_06290).

[Further reactions]
  Pyruvate => (S)-2-Acetolactate. (S)-2-Acetolactate + CO2 <=> 2 Pyruvate (R00226, EC 2.2.1.6). Catalysed by acetolactate synthase I/II/III large subunit: ilvB (HUE58_01805).
  Itaconate <=> Itaconyl-CoA. ATP + Itaconate + CoA <=> ADP + Orthophosphate + Itaconyl-CoA (R02404, EC 6.2.1.5). Catalysed by succinyl-CoA synthetase alpha subunit: sucD (HUE58_06605); succinyl-CoA synthetase beta subunit: sucC (HUE58_06610).
